Organism: Plantimonas leprariae. Proteins placed by automatic annotation (unreviewed entries).

Sub-pathway: 7,8-dihydroneopterin triphosphate from GTP
Step 1 of 1: GTP cyclohydrolase I (EC 3.5.4.16). Genes: folE (F6X38_07190, A0A7V7PQS5)
  GTP + H2O = 7,8-dihydroneopterin 3'-triphosphate + formate + H(+) [RHEA:17473]

Pathway: 7,8-dihydroneopterin triphosphate biosynthesis (cofactor biosynthesis) in Plantimonas leprariae.
